L-phenylalanine biosynthesis in Octadecabacter antarcticus 307

Class: Amino-acid biosynthesis. Proteins placed by automatic annotation (unreviewed entries).

Sub-pathway: phenylpyruvate from prephenate
Step 1 of 1: prephenate dehydratase (EC 4.2.1.51). Genes: OAN307_c05870 (M9R985)
  prephenate + H(+) = 3-phenylpyruvate + CO2 + H2O [RHEA:21648]
